Organism: Actinosynnema mirum DSM 43827. Proteins placed by automatic annotation (unreviewed entries).

Other members. Genes: Amir_5358 (C6W9Y8), Amir_5799 (C6WDH5)

Pathway: phospholipid metabolism (lipid metabolism) in Actinosynnema mirum DSM 43827.
